MapMan bin: RNA processing > RNA homeostasis > NMD Nonsense-Mediated Decay > SMG1C protein kinase complex > component SMG8
Species: Marchantia polymorpha
Database: MapMan bin assignment (MapMan store resource 538)
Identifier: 16.4.6.2.2
Parent bin: RNA processing > RNA homeostasis > NMD Nonsense-Mediated Decay > SMG1C protein kinase complex

Genes assigned to this bin (1):
- mapoly0011s0199
